# glyoxalase metabolic pathway

Organism: Canis lupus familiaris
Source: Rat Genome Database Pathway Ontology annotations
Evidence codes: ISO sequence orthology

The glyoxalase pathway is the main detoxifying  route to protect against the harmful effects of methylglyoxal (MG). The highly reactive dicarbonyl compound is primarily a by-product of glycolysis, but  it can also result as a by-product of fatty acid and protein metabolism. MG is also known as pyruvaldehyde or 2-oxopropanol.

Genes annotated directly (3):
- HAGH (hydroxyacylglutathione hydrolase): ISO from SMPDB
- GLO1 (glyoxalase I): ISO from SMPDB
- LDHD (lactate dehydrogenase D): ISO from SMPDB

Identifier: PW:0002615
Parent terms: is a glyoxylate and dicarboxylate metabolic pathway
